Histidine metabolism - Natronococcus occultus
KEGG pathway nou00340
Organism: Natronococcus occultus (Prokaryotes > Archaea > Methanobacteriota > Natronococcus)
Projected from a reference pathway through KEGG orthologs, so not all of it need apply to this organism.
Class: Metabolism > Amino acid metabolism

## Histidine biosynthesis, PRPP => histidine (module M00026, complete in this genome)
(1) 5-Phospho-alpha-D-ribose 1-diphosphate <=> 1-(5-Phospho-D-ribosyl)-ATP. 1-(5-Phospho-D-ribosyl)-ATP + Diphosphate <=> ATP + 5-Phospho-alpha-D-ribose 1-diphosphate (R01071, EC 2.4.2.17). Catalysed by ATP phosphoribosyltransferase: Natoc_3970.
(2) 1-(5-Phospho-D-ribosyl)-ATP => Phosphoribosyl-AMP. 1-(5-Phospho-D-ribosyl)-ATP + H2O <=> Phosphoribosyl-AMP + Diphosphate (R04035, EC 3.6.1.31). Catalysed by phosphoribosyl-ATP pyrophosphohydrolase: Natoc_2428.
(3) Phosphoribosyl-AMP => 5-(5-Phospho-D-ribosylaminoformimino)-1-(5-phosphoribosyl)-imidazole-4-carboxamide. Phosphoribosyl-AMP + H2O <=> 5-(5-Phospho-D-ribosylaminoformimino)-1-(5-phosphoribosyl)-imidazole-4-carboxamide (R04037, EC 3.5.4.19). Catalysed by phosphoribosyl-AMP cyclohydrolase: Natoc_3936.
(4) 5-(5-Phospho-D-ribosylaminoformimino)-1-(5-phosphoribosyl)-imidazole-4-carboxamide <=> N-(5'-Phospho-D-1'-ribulosylformimino)-5-amino-1-(5''-phospho-D-ribosyl)-4-imidazolecarboxamide (R04640, EC 5.3.1.16). Catalysed by phosphoribosylformimino-5-aminoimidazole carboxamide ribotide isomerase: Natoc_0055.
(5) N-(5'-Phospho-D-1'-ribulosylformimino)-5-amino-1-(5''-phospho-D-ribosyl)-4-imidazolecarboxamide => D-erythro-1-(Imidazol-4-yl)glycerol 3-phosphate. N-(5'-Phospho-D-1'-ribulosylformimino)-5-amino-1-(5''-phospho-D-ribosyl)-4-imidazolecarboxamide + L-Glutamine <=> D-erythro-1-(Imidazol-4-yl)glycerol 3-phosphate + 1-(5'-Phosphoribosyl)-5-amino-4-imidazolecarboxamide + L-Glutamate (R04558, EC 4.3.2.10). Catalysed by imidazole glycerol-phosphate synthase subunit HisF: Natoc_1686; imidazole glycerol-phosphate synthase subunit HisH: Natoc_2245.
(6) D-erythro-1-(Imidazol-4-yl)glycerol 3-phosphate => 3-(Imidazol-4-yl)-2-oxopropyl phosphate. D-erythro-1-(Imidazol-4-yl)glycerol 3-phosphate <=> 3-(Imidazol-4-yl)-2-oxopropyl phosphate + H2O (R03457, EC 4.2.1.19). Catalysed by imidazoleglycerol-phosphate dehydratase: Natoc_0052.
(7) 3-(Imidazol-4-yl)-2-oxopropyl phosphate <=> L-Histidinol phosphate. L-Histidinol phosphate + 2-Oxoglutarate <=> 3-(Imidazol-4-yl)-2-oxopropyl phosphate + L-Glutamate (R03243, EC 2.6.1.9). Catalysed by histidinol-phosphate aminotransferase: Natoc_3603.
(8) L-Histidinol phosphate => L-Histidinol. L-Histidinol phosphate + H2O <=> L-Histidinol + Orthophosphate (R03013, EC 3.1.3.15). Catalysed by histidinol-phosphatase (PHP family): Natoc_2347.
(9) L-Histidinol => L-Histidinal. L-Histidinol + NAD+ <=> L-Histidinal + NADH + H+ (R03012, EC 1.1.1.23). Catalysed by histidinol dehydrogenase: Natoc_1748.
(10) L-Histidinal => L-Histidine. L-Histidinal + H2O + NAD+ <=> L-Histidine + NADH + H+ (R01163, EC 1.1.1.23). Catalysed by histidinol dehydrogenase: Natoc_1748.

## Histidine degradation, histidine => N-formiminoglutamate => glutamate (module M00045, partly present)
(1) L-Histidine => Urocanate. L-Histidine <=> Urocanate + Ammonia (R01168, EC 4.3.1.3). Catalysed by histidine ammonia-lyase: Natoc_3228.
(2) Urocanate => 4-Imidazolone-5-propanoate. 4-Imidazolone-5-propanoate <=> Urocanate + H2O (R02914, EC 4.2.1.49). Catalysed by urocanate hydratase: Natoc_3232.
(3) 4-Imidazolone-5-propanoate => N-Formimino-L-glutamate. 4-Imidazolone-5-propanoate + H2O <=> N-Formimino-L-glutamate (R02288, EC 3.5.2.7). Catalysed by imidazolonepropionase: Natoc_3230.
(4) N-Formimino-L-glutamate => N-Formyl-L-glutamate. Reaction R02286. No gene is listed for this step.
(5) N-Formyl-L-glutamate => L-Glutamate. Reaction R00525. No gene is listed for this step.

## Further reactions
Imidazole-4-acetaldehyde => Imidazole-4-acetate. Imidazole-4-acetaldehyde + NAD+ + H2O <=> Imidazole-4-acetate + NADH + H+ (R04065, EC 1.2.1.3). Catalysed by aldehyde dehydrogenase (NAD+): Natoc_0759, Natoc_2036, Natoc_3322, Natoc_4346.
N-Methylhistamine => Methylimidazole acetaldehyde. N-Methylhistamine + H2O + Oxygen <=> Methylimidazole acetaldehyde + Ammonia + Hydrogen peroxide (R04674, EC 1.4.3.4). Catalysed by monoamine oxidase: Natoc_0578.

## Modules complete in this genome
Histidine biosynthesis, PRPP => histidine (M00026)
